L-serine biosynthesis in Cellulomonas uda

Class: Amino-acid biosynthesis. Proteins placed by automatic annotation (unreviewed entries).

Sub-pathway: L-serine from 3-phospho-D-glycerate
Step 1 of 3: phosphoglycerate dehydrogenase (EC 1.1.1.95); 2-oxoglutarate reductase (EC 1.1.1.399). Genes: serA (CUD01_05940, A0A4Y3KBD6)
  (2R)-3-phosphoglycerate + NAD(+) = 3-phosphooxypyruvate + NADH + H(+) [RHEA:12641]
  (R)-2-hydroxyglutarate + NAD(+) = 2-oxoglutarate + NADH + H(+) [RHEA:49612]
Step 2 of 3: phosphoserine transaminase (EC 2.6.1.52). Genes: serC (CUD01_28980, A0A4Y3KGE2)
  O-phospho-L-serine + 2-oxoglutarate = 3-phosphooxypyruvate + L-glutamate [RHEA:14329]
  4-(phosphooxy)-L-threonine + 2-oxoglutarate = (R)-3-hydroxy-2-oxo-4-phosphooxybutanoate + L-glutamate [RHEA:16573]
Step 3 of 3: phosphoserine phosphatase (EC 3.1.3.3). Genes: CUD01_15090 (A0A4Y3KDG6)
  O-phospho-D-serine + H2O = D-serine + phosphate [RHEA:24873]
  O-phospho-L-serine + H2O = L-serine + phosphate [RHEA:21208]
